tRNA modification in Stygiolobus azoricus FC6

Genome GCF_009729035.1 (Crenarchaeota); 31 of 67 orthologous groups present.

- MiaB, tRNA A37 methylthiotransferase MiaB (COG0621; EC 2.8.4.3): D1868_RS10265 (WP_231112513.1, 407 aa)
- TsaC, tRNA A37 threonylcarbamoyladenosine synthetase subunit TsaC/SUA5/YrdC (COG0009; EC 2.7.7.87): D1868_RS05565 (WP_156006355.1, 352 aa)
- TsaD, tRNA A37 threonylcarbamoyltransferase TsaD (COG0533; EC 2.3.1.234): D1868_RS02595 (WP_156005246.1, 333 aa)
- Bud32, tRNA A37 threonylcarbamoyltransferase component Bud32 (COG3642): D1868_RS02590 (WP_156005243.1, 218 aa), D1868_RS02905 (WP_156005389.1, 222 aa)
- Trm11, tRNA G10 N-methylase Trm11 (COG1041; EC 2.1.1.214): D1868_RS00245 (WP_156004761.1, 303 aa)
- QueC, 7-cyano-7-deazaguanine synthase (queuosine biosynthesis) (COG0603; EC 6.3.4.20): D1868_RS08525 (WP_156007421.1, 463 aa), D1868_RS09900 (WP_231112378.1, 201 aa)
- QueD, 6-pyruvoyl-tetrahydropterin synthase (COG0720; EC 4.1.2.50): D1868_RS07875 (WP_156007175.1, 139 aa)
- QueE, 7-carboxy-7-deazaguanine synthase NrdG/QueE (COG0602; EC:4.3.99.3): D1868_RS05380 (WP_156007964.1, 212 aa)
- CCA1, tRNA nucleotidyltransferase (CCA-adding enzyme) (COG1746; EC 2.7.7.72): D1868_RS00270 (WP_156004766.1, 415 aa)
- Cgi121, tRNA threonylcarbamoyladenosine modification (KEOPS) complex,  Cgi121 subunit (COG1617): D1868_RS01925 (WP_156005098.1, 113 aa)
- Gcd14, tRNA A58 N-methylase Trm61 (COG2519; EC 2.1.1.220): D1868_RS02560 (WP_156005228.1, 257 aa)
- Pus10, tRNA U54 and U55 pseudouridine synthase Pus10 (COG1258; EC 5.4.99.25): D1868_RS04265 (WP_231112490.1, 357 aa)
- SEN2, tRNA splicing endonuclease subunit SEN34 (COG1676; EC 4.6.1.16): D1868_RS01945 (WP_156005102.1, 100 aa), D1868_RS02630 (WP_156005266.1, 186 aa)
- Tan1, tRNA(Ser,Leu) C12 N-acetylase TAN1, contains THUMP domain (COG1818): D1868_RS01470 (WP_231112421.1, 164 aa)
- Tgt, Queuine/archaeosine tRNA-ribosyltransferase (COG0343; EC 2.4.2.29): D1868_RS01970 (WP_156005107.1, 497 aa)
- TiaS, tRNA(Ile2) C34 agmatinyltransferase TiaS (COG1571; EC 6.3.4.22): D1868_RS01895 (WP_156005089.1, 407 aa)
- TilS, tRNA(Ile)-lysidine synthase TilS/MesJ or tRNA-C32 2-thiocytidine synthase TtcA (COG0037; EC 6.3.4.19;EC 2.8.1.-): D1868_RS00545 (WP_156004816.1, 317 aa), D1868_RS05195 (WP_156006221.1, 321 aa)
- TmcA, tRNA(Met) C34 N-acetyltransferase TmcA (COG1444; EC 2.3.1.193): D1868_RS08580 (WP_156007443.1, 765 aa), D1868_RS09825 (WP_231112376.1, 727 aa)
- Trm4, tRNA-C34 or C48 C5-methylase Trm4/Trm9 (COG0144; EC:2.1.1.229;EC 2.1.1.-): D1868_RS00615 (WP_156004829.1, 344 aa), D1868_RS01815 (WP_156005071.1, 334 aa), D1868_RS02850 (WP_196770294.1, 334 aa), D1868_RS04105 (WP_156005824.1, 363 aa)
- Trm5, tRNA-G37 N-methylase Trm5 (COG2520; EC 2.1.1.228): D1868_RS06950 (WP_156006849.1, 242 aa), D1868_RS08005 (WP_156007231.1, 256 aa), D1868_RS09255 (WP_196770237.1, 253 aa), D1868_RS11090 (WP_231112327.1, 332 aa)
- TrmJ, tRNA-C32,U32 (ribose-2'-O)-methylase TrmJ or a related methyltransferase (COG0565; EC 2.1.1.200): D1868_RS02085 (WP_156005124.1, 242 aa)
- Dcm, tRNA-C38 C5-methylase DNMT2/TRDMT1 (COG0270; EC 2.1.1.204): D1868_RS02010 (WP_156005113.1, 328 aa)
- CmoM, tRNA-U34 5-carboxymethoxyuridine methylase CmoM (COG2227; EC:2.1.1.-): D1868_RS09055 (WP_156007572.1, 246 aa)
- TrmO, tRNA (Thr-GGU) A37 N6-methylase (COG1720; EC 2.1.1.-): D1868_RS03535 (WP_156005614.1, 136 aa), D1868_RS07245 (WP_156006932.1, 109 aa), D1868_RS07315 (WP_156006955.1, 155 aa)
- TrmR, tRNA 5-hydroxyU34 O-methylase TrmR/YrrM (COG4122; EC 2.1.1.-): D1868_RS11085 (WP_231112326.1, 181 aa)
- Trm1, tRNA-G26 N,N-dimethylase Trm1 (COG1867; EC 2.1.1.216): D1868_RS04350 (WP_156005919.1, 374 aa)
- Trm10, tRNA (A,G)9-N-methylase TRM10 (COG2419; EC 2.1.1.218): D1868_RS10860 (WP_231112393.1, 287 aa)
- TruB, tRNA-U55 pseudouridine synthase TruB (COG0130; EC 5.4.99.25): D1868_RS02400 (WP_231112428.1, 247 aa), D1868_RS02405 (WP_156005181.1, 83 aa)
- TruD, tRNA(Glu) U13 pseudouridine synthase TruD (COG0585; EC 5.4.99.27): D1868_RS01355 (WP_156004996.1, 373 aa)
- Tyw1, Wyosine [tRNA(Phe)-imidazoG37] synthetase (COG0731; EC 4.1.3.44): D1868_RS04165 (WP_156005844.1, 360 aa)
- Tyw3, tRNA(Phe) wybutosine-synthesizing methylase Tyw3 (COG1590; EC 2.1.1.282): D1868_RS05375 (WP_156006285.1, 213 aa)
Not found in this genome: DusA (COG0042), MiaA (COG0324), MiaE (COG4445), TsaB (COG1214), TsaE (COG0802), TcdA (COG1179), Pcc1 (COG2892), TrmB (COG0220), TrmD (COG0336), MnmA (COG0482), MnmC (COG4121), MnmE (COG0486), MnmG (COG0445), PcnB (COG0617), QueA (COG0809), QueFC (COG0780), QueG (COG1600), SelU (COG2603), SpoU (COG0566), TadA (COG0590), RluF (COG1187), Thg1 (COG4021), TmcAL (COG1323), Trl1 (COG5324), Trm7 (COG0293), TrmA (COG2265), TrmFO (COG1206), CmoB (COG0500), TapT (COG1187), TrmK (COG2384), TrmL (COG0219), TrmN6 (COG4123), TrmY (COG1901), Trm14 (COG0116), TruA (COG0101),  (COG2117)
